Coenzyme A biosynthesis in Butyricimonas faecalis

Class: Cofactor biosynthesis. Proteins placed by automatic annotation (unreviewed entries).

Sub-pathway: CoA from (R)-pantothenate
Step 1 of 5: pantothenate kinase (EC 2.7.1.33). Genes: coaX (D8S85_16885, A0A3S9VX27)
  (R)-pantothenate + ATP = (R)-4'-phosphopantothenate + ADP + H(+) [RHEA:16373]
Step 3 of 5: phosphopantothenoylcysteine decarboxylase (EC 4.1.1.36); phosphopantothenate--cysteine ligase (CTP) (EC 6.3.2.5). Genes: coaBC (D8S85_08000, A0A3Q9INM9)
  N-[(R)-4-phosphopantothenoyl]-L-cysteine + H(+) = (R)-4'-phosphopantetheine + CO2 [RHEA:16793]
  (R)-4'-phosphopantothenate + L-cysteine + CTP = N-[(R)-4-phosphopantothenoyl]-L-cysteine + CMP + diphosphate + H(+) [RHEA:19397]
Step 4 of 5: pantetheine-phosphate adenylyltransferase (EC 2.7.7.3). Genes: coaD (D8S85_06670, A0A3S9VRV2)
  (R)-4'-phosphopantetheine + ATP + H(+) = 3'-dephospho-CoA + diphosphate [RHEA:19801]
Step 5 of 5: dephospho-CoA kinase (EC 2.7.1.24). Genes: coaE (D8S85_08635, A0A3S9VSR6)
  3'-dephospho-CoA + ATP = ADP + CoA + H(+) [RHEA:18245]
